AMP biosynthesis via salvage pathway in Pluralibacter gergoviae

Class: Purine metabolism. Proteins placed by automatic annotation (unreviewed entries).

Sub-pathway: AMP from ADP
Step 1 of 1: adenylate kinase (EC 2.7.4.3). Genes: adk (ABW06_08405, A0A089PUD8)
  AMP + ATP = 2 ADP [RHEA:12973]

Sub-pathway: AMP from adenine
Step 1 of 1: adenine phosphoribosyltransferase (EC 2.4.2.7). Genes: apt (ABW06_08455, A0A089PUE7)
  AMP + diphosphate = 5-phospho-alpha-D-ribose 1-diphosphate + adenine [RHEA:16609]
